Organism: Arachnia propionica F0230a, genome GCF_000277715.1 (Actinomycetota); 9 of 16 orthologous groups of one pathway present.

- GltA, Citrate synthase (COG0372; EC 2.3.3.16): HMPREF9154_RS06965 (WP_041696405.1, 428 aa), HMPREF9154_RS09485 (WP_014846966.1, 289 aa)
  oxaloacetate + acetyl-CoA + H2O = citrate + CoA + H(+)
- AcnA, Aconitase A (COG1048; EC 4.2.1.3): HMPREF9154_RS07430 (WP_014846573.1, 891 aa)
  citrate = D-threo-isocitrate
- IcdM, Isocitrate dehydrogenase (COG2838; EC 1.1.1.42): HMPREF9154_RS12285 (WP_014847502.1, 735 aa)
  D-threo-isocitrate + NADP(+) = 2-oxoglutarate + CO2 + NADPH
- LeuB, Isocitrate dehydrogenase (COG0473; EC 1.1.1.42): HMPREF9154_RS06445 (WP_014846391.1, 351 aa)
  D-threo-isocitrate + NADP(+) = 2-oxoglutarate + CO2 + NADPH
- SucA, 2-oxoglutarate dehydrogenase complex, dehydrogenase (E1) component (COG0567; EC 1.2.4.2): HMPREF9154_RS06720 (WP_041696385.1, 1233 aa)
  N(6)-[(R)-lipoyl]-L-lysyl-[protein] + 2-oxoglutarate + H(+) = N(6)-[(R)-S(8)-succinyldihydrolipoyl]-L-lysyl-[protein] + CO2
- SdhA, Succinate dehydrogenase, flavoprotein subunit (COG1053; EC 1.3.5.1): HMPREF9154_RS04790 (WP_041697260.1, 641 aa), HMPREF9154_RS06345 (WP_041697377.1, 667 aa), HMPREF9154_RS09500 (WP_014846970.1, 573 aa)
  a quinone + succinate = fumarate + a quinol
- SdhB/FrdB, Succinate dehydrogenase, Fe-S protein subunit (COG0479; EC 1.3.5.1): HMPREF9154_RS04795 (WP_014846073.1, 248 aa), HMPREF9154_RS06350 (WP_014846372.1, 249 aa)
  a quinone + succinate = fumarate + a quinol
- FumC, Fumarase hydratase, class II (COG0114; EC 4.2.1.2): HMPREF9154_RS05265 (WP_014846161.1, 470 aa)
  (S)-malate = fumarate + H2O
- Mdh, Malate dehydrogenase (COG0039; EC 1.1.1.37): HMPREF9154_RS02710 (WP_014845680.1, 316 aa), HMPREF9154_RS10155 (WP_041697672.1, 329 aa), HMPREF9154_RS14375 (WP_014847903.1, 327 aa)
  (S)-malate + NAD(+) = oxaloacetate + NADH + H(+)
Not found in this genome: AcnB (COG1049), Icd (COG0538), SucD (COG0074), SucC (COG0045), TtdA (COG1951), FumA (COG1838), AllD (COG2055)

Pathway or system: TCA cycle.
